EMBL GEMs Flagellimonas eckloniae DOKDO 007: Threonine and Lysine Metabolism
Organism: Flagellimonas eckloniae DOKDO 007
12 reactions and 13 genes.
The model file names no subsystems; reactions are grouped by the subsystem or pathway that their identifiers have in BiGG, VMH, KEGG or MetaCyc, so a group may be only a fragment of its pathway.

- L-Aspartate + ATP <=> 4-Phospho-L-aspartate + ADP in the cytosol. Aspartate kinase (EC 2.7.2.4), encoded by WP_055393135.1 or WP_055395062.1.
- L-Aspartate 4-semialdehyde + Nicotinamide adenine dinucleotide phosphate + Phosphate <=> 4-Phospho-L-aspartate + H+ + Nicotinamide adenine dinucleotide phosphate - reduced in the cytosol. Aspartate-semialdehyde dehydrogenase (EC 1.2.1.11), encoded by WP_055395819.1.
- L-Allo-threonine + Nicotinamide adenine dinucleotide phosphate <=> L-2-Amino-3-oxobutanoate + H+ + Nicotinamide adenine dinucleotide phosphate - reduced in the cytosol. L-allo-threonine dehydrogenase (EC 1.1.1.381), encoded by WP_055396072.1.
- L-Homoserine + Nicotinamide adenine dinucleotide phosphate <=> L-Aspartate 4-semialdehyde + H+ + Nicotinamide adenine dinucleotide phosphate - reduced in the cytosol. Homoserine dehydrogenase (NADPH) (EC 1.1.1.3), encoded by WP_055393135.1.
- L-Aspartate 4-semialdehyde + Pyruvate => 2,3-Dihydrodipicolinate + H+ + 2 H2O in the cytosol. Dihydrodipicolinate synthase, encoded by WP_055392417.1 or WP_055392889.1.
- 2,3-Dihydrodipicolinate + H+ + Nicotinamide adenine dinucleotide phosphate - reduced => Nicotinamide adenine dinucleotide phosphate + 2,3,4,5-Tetrahydrodipicolinate in the cytosol. Dihydrodipicolinate reductase (NADPH) (EC 1.3.1.26), encoded by WP_055392102.1.
- H2O + Succinyl-CoA + 2,3,4,5-Tetrahydrodipicolinate => Coenzyme A + N-Succinyl-2-L-amino-6-oxoheptanedioate in the cytosol. Tetrahydrodipicolinate succinylase (EC 2.3.1.117), encoded by WP_055392019.1.
- 2-Oxoglutarate + N-Succinyl-LL-2,6-diaminoheptanedioate <=> L-Glutamate + N-Succinyl-2-L-amino-6-oxoheptanedioate in the cytosol. Succinyldiaminopimelate transaminase (EC 2.6.1.17), encoded by WP_055394090.1.
- H2O + N-Succinyl-LL-2,6-diaminoheptanedioate => LL-2,6-Diaminoheptanedioate + Succinate in the cytosol. Succinyl-diaminopimelate desuccinylase (EC 3.5.1.18), encoded by WP_055397963.1.
- LL-2,6-Diaminoheptanedioate <=> Meso-2,6-Diaminoheptanedioate in the cytosol. Diaminopimelate epimerase (EC 5.1.1.7), encoded by WP_055392395.1.
- Meso-2,6-Diaminoheptanedioate + H+ => CO2 + L-Lysine in the cytosol. Diaminopimelate decarboxylase (EC 4.1.1.20), encoded by WP_055391998.1.
- H2O + O-Phospho-L-homoserine => Phosphate + L-Threonine in the cytosol. Threonine synthase (EC 4.2.3.1), encoded by WP_055393138.1.